Alanine, aspartate and glutamate metabolism - Parabacteroides distasonis
KEGG pathway pdi00250
Organism: Parabacteroides distasonis (Prokaryotes > Bacteria > Bacteroidota > Parabacteroides)
Genes are placed on KEGG's reference pathway by orthology. The organism may not use every step.
Class: Metabolism > Amino acid metabolism

## Reactions
- L-Glutamate => 4-Aminobutanoate. L-Glutamate <=> 4-Aminobutanoate + CO2 (R00261, EC 4.1.1.15). Catalysed by glutamate decarboxylase: BDI_0821.
- L-Glutamate <=> Ammonia + 2-Oxoglutarate. L-Glutamate + NADP+ + H2O <=> 2-Oxoglutarate + Ammonia + NADPH + H+ (R00248, EC 1.4.1.13, 1.4.1.4). Catalysed by glutamate dehydrogenase (NADP+): BDI_3804, BDI_3809; glutamate synthase (NADPH) large chain: BDI_0326; glutamate synthase (NADPH) small chain: BDI_0325, BDI_3682.
- L-Glutamine + 2-Oxoglutarate => L-Glutamate. 2 L-Glutamate + NADP+ <=> L-Glutamine + 2-Oxoglutarate + NADPH + H+ (R00114, EC 1.4.1.13). Catalysed by glutamate synthase (NADPH) large chain: BDI_0326; glutamate synthase (NADPH) small chain: BDI_0325, BDI_3682.
- L-Glutamate => L-Glutamine. ATP + L-Glutamate + Ammonia <=> ADP + Orthophosphate + L-Glutamine (R00253, EC 6.3.1.2). Catalysed by glutamine synthetase: BDI_0320, BDI_3771, BDI_3923.
- L-Glutamine => Ammonia + L-Glutamate. L-Glutamine + H2O <=> L-Glutamate + Ammonia (R00256, EC 3.5.1.2, 6.3.5.5). Catalysed by glutaminase: BDI_0820; carbamoyl-phosphate synthase large subunit: BDI_0431, BDI_0580, BDI_3425, BDI_3619; carbamoyl-phosphate synthase small subunit: BDI_0579.
- L-Glutamine => Carbamoyl phosphate. 2 ATP + L-Glutamine + HCO3- + H2O <=> 2 ADP + Orthophosphate + L-Glutamate + Carbamoyl phosphate (R00575, EC 6.3.5.5). Catalysed by carbamoyl-phosphate synthase large subunit: BDI_0431, BDI_0580, BDI_3425, BDI_3619; carbamoyl-phosphate synthase small subunit: BDI_0579.
- 2-Oxoglutaramate => 2-Oxoglutarate. 2-Oxoglutaramate + H2O <=> 2-Oxoglutarate + Ammonia (R00269, EC 3.5.1.3). Catalysed by omega-amidase: BDI_2001.
- L-Glutamine => 5-Phosphoribosylamine. 5-Phosphoribosylamine + Diphosphate + L-Glutamate <=> L-Glutamine + 5-Phospho-alpha-D-ribose 1-diphosphate + H2O (R01072, EC 2.4.2.14). Catalysed by amidophosphoribosyltransferase: BDI_0310, BDI_0578.
- (S)-1-Pyrroline-5-carboxylate <=> L-Glutamate. (S)-1-Pyrroline-5-carboxylate + NAD+ + 2 H2O <=> L-Glutamate + NADH + H+ (R00707, EC 1.2.1.88). Catalysed by 1-pyrroline-5-carboxylate dehydrogenase: BDI_2252.
- (S)-1-Pyrroline-5-carboxylate <=> L-Glutamate. (S)-1-Pyrroline-5-carboxylate + NADP+ + 2 H2O <=> L-Glutamate + NADPH + H+ (R00708, EC 1.2.1.88). Catalysed by 1-pyrroline-5-carboxylate dehydrogenase: BDI_2252.
- Pyruvate => L-Alanine. L-Alanine + NAD+ + H2O <=> Pyruvate + Ammonia + NADH + H+ (R00396, EC 1.4.1.1). Catalysed by alanine dehydrogenase: BDI_0483, BDI_2808.
- 2-Oxosuccinamate => Oxaloacetate. 2-Oxosuccinamate + H2O <=> Oxaloacetate + Ammonia (R00348, EC 3.5.1.3). Catalysed by omega-amidase: BDI_2001.
- L-Aspartate <=> Oxaloacetate. L-Aspartate + 2-Oxoglutarate <=> Oxaloacetate + L-Glutamate (R00355, EC 2.6.1.1). Catalysed by aspartate aminotransferase: BDI_2026, BDI_3491.
- L-Aspartate => Oxaloacetate. L-Aspartate + H2O + Oxygen <=> Oxaloacetate + Ammonia + Hydrogen peroxide (R00357, EC 1.4.3.16). Catalysed by L-aspartate oxidase: BDI_3033.
- L-Aspartate => L-Alanine. L-Aspartate <=> L-Alanine + CO2 (R00397, EC 4.1.1.12). Catalysed by aspartate 4-decarboxylase: BDI_1073.
- L-Aspartate => L-Asparagine. ATP + L-Aspartate + Ammonia <=> AMP + Diphosphate + L-Asparagine (R00483, EC 6.3.1.1). Catalysed by aspartate--ammonia ligase: BDI_3717.
- L-Asparagine => L-Aspartate. L-Asparagine + H2O <=> L-Aspartate + Ammonia (R00485, EC 3.5.1.1). Catalysed by L-asparaginase: BDI_1705; L-asparaginase / beta-aspartyl-peptidase: BDI_1755.
- L-Aspartate => Fumarate. L-Aspartate <=> Fumarate + Ammonia (R00490, EC 4.3.1.1). Catalysed by aspartate ammonia-lyase: BDI_0593.
- L-Aspartate <=> L-Asparagine. ATP + L-Aspartate + L-Glutamine + H2O <=> AMP + Diphosphate + L-Asparagine + L-Glutamate (R00578, EC 6.3.5.4). Catalysed by asparagine synthase (glutamine-hydrolysing): BDI_0324.
- L-Aspartate => N6-(1,2-Dicarboxyethyl)-AMP. GTP + IMP + L-Aspartate <=> GDP + Orthophosphate + N6-(1,2-Dicarboxyethyl)-AMP (R01135, EC 6.3.4.4). Catalysed by adenylosuccinate synthase: BDI_3782.
- N6-(1,2-Dicarboxyethyl)-AMP => Fumarate. N6-(1,2-Dicarboxyethyl)-AMP <=> Fumarate + AMP (R01083, EC 4.3.2.2). Catalysed by adenylosuccinate lyase: BDI_3725.
- L-Aspartate => N-Carbamoyl-L-aspartate. Carbamoyl phosphate + L-Aspartate <=> Orthophosphate + N-Carbamoyl-L-aspartate (R01397, EC 2.1.3.2). Catalysed by aspartate carbamoyltransferase catalytic subunit: BDI_0841; aspartate carbamoyltransferase regulatory subunit: BDI_0840.
- L-Aspartate => N-(L-Arginino)succinate. ATP + L-Citrulline + L-Aspartate <=> AMP + Diphosphate + N-(L-Arginino)succinate (R01954, EC 6.3.4.5). Catalysed by argininosuccinate synthase: BDI_0069.
- N-(L-Arginino)succinate => Fumarate. N-(L-Arginino)succinate <=> Fumarate + L-Arginine (R01086, EC 4.3.2.1). Catalysed by argininosuccinate lyase: BDI_3689.

## Compounds on the reference map, across all species
Ammonia; Pyruvate; L-Glutamate; 2-Oxoglutarate; Oxaloacetate; L-Alanine; Succinate; L-Aspartate; L-Glutamine; Fumarate; L-Asparagine; Citrate; Carbamoyl phosphate; Succinate semialdehyde; 4-Aminobutanoate; D-Glucosamine 6-phosphate; D-Aspartate; N-Carbamoyl-L-aspartate; 2-Oxoglutaramate; N-Acetyl-L-aspartate; 2-Oxosuccinamate; 5-Phosphoribosylamine; N-(L-Arginino)succinate; N6-(1,2-Dicarboxyethyl)-AMP; (S)-1-Pyrroline-5-carboxylate; N-Acetylaspartylglutamate; beta-Citryl-L-glutamate; N-Acetylaspartylglutamylglutamate

## Related pathways
- Glycolysis / Gluconeogenesis; Citrate cycle (TCA cycle); Arginine biosynthesis; Purine metabolism; Pyrimidine metabolism; Glycine, serine and threonine metabolism; Monobactam biosynthesis; Lysine biosynthesis; Arginine and proline metabolism; Histidine metabolism; beta-Alanine metabolism; Cyanoamino acid metabolism; D-Amino acid metabolism; Glutathione metabolism; Amino sugar and nucleotide sugar metabolism; Pyruvate metabolism; Glyoxylate and dicarboxylate metabolism; Butanoate metabolism; C5-Branched dibasic acid metabolism; Nicotinate and nicotinamide metabolism; Pantothenate and CoA biosynthesis; Porphyrin metabolism; Nitrogen metabolism
